Cell wall organisation > sporopollenin > biosynthesis > transcriptional regulator (MS1)
Solanum lycopersicum, MapMan bin assignment (PLAZA 5.0)

Identifier: 21.8.1.1
Parent bin: Cell wall organisation > sporopollenin > biosynthesis

Genes assigned to this bin (1):
- Solyc04g008420.1
